Isopentenyl diphosphate biosynthesis via mevalonate pathway in Clostridium amylolyticum

Class: Isoprenoid biosynthesis. Proteins placed by automatic annotation (unreviewed entries).

Other members. Genes: SAMN05444401_0782 (A0A1M6BI45), SAMN05444401_0786 (A0A1M6BIN0)
